Pathway: Cysteine and methionine metabolism - Spirosoma endbachense
KEGG pathway senf00270
Organism: Spirosoma endbachense (Prokaryotes > Bacteria > Bacteroidota > Spirosoma)
The steps and any description are KEGG's general ones. This genome's genes are matched to them by orthology.
Class: Metabolism > Amino acid metabolism

Methionine degradation (module M00035, complete in this genome)
(1) L-Methionine => S-Adenosyl-L-methionine. Orthophosphate + Diphosphate + S-Adenosyl-L-methionine <=> ATP + L-Methionine + H2O (R00177, EC 2.5.1.6). Catalysed by S-adenosylmethionine synthetase: GJR95_15850.
(2) S-Adenosyl-L-methionine => S-Adenosyl-L-homocysteine. S-Adenosyl-L-methionine + DNA cytosine <=> S-Adenosyl-L-homocysteine + 5-Methylcytosine in DNA (R04858, EC 2.1.1.37). Catalysed by DNA (cytosine-5)-methyltransferase 1: dcm (GJR95_26195).
(3) S-Adenosyl-L-homocysteine => L-Homocysteine. S-Adenosyl-L-homocysteine + H2O <=> Adenosine + L-Homocysteine (R00192, EC 3.13.2.1). Catalysed by adenosylhomocysteinase: GJR95_14015.
(4) L-Serine + L-Homocysteine => L-Cystathionine. L-Serine + L-Homocysteine <=> L-Cystathionine + H2O (R01290, EC 4.2.1.22). Catalysed by cystathionine beta-synthase: GJR95_04690.

Cysteine biosynthesis, serine => cysteine (module M00021, complete in this genome)
(1) L-Serine <=> O-Acetyl-L-serine. L-Serine + Acetyl-CoA <=> O-Acetyl-L-serine + CoA (R00586, EC 2.3.1.30). Catalysed by serine O-acetyltransferase: GJR95_06980.
(2) O-Acetyl-L-serine + Hydrogen sulfide => L-Cysteine. O-Acetyl-L-serine + Hydrogen sulfide <=> L-Cysteine + Acetate (R00897, EC 2.5.1.47). Catalysed by cysteine synthase: GJR95_04845, cysK (GJR95_06985), GJR95_14065.

Methionine biosynthesis, aspartate => homoserine => methionine (module M00017, partly present)
(1) L-Aspartate => 4-Phospho-L-aspartate. ATP + L-Aspartate <=> ADP + 4-Phospho-L-aspartate (R00480, EC 2.7.2.4). Catalysed by aspartate kinase: GJR95_28490, GJR95_30505; bifunctional aspartokinase / homoserine dehydrogenase 1: thrA (GJR95_05985).
(2) 4-Phospho-L-aspartate => L-Aspartate 4-semialdehyde. L-Aspartate 4-semialdehyde + Orthophosphate + NADP+ <=> 4-Phospho-L-aspartate + NADPH + H+ (R02291, EC 1.2.1.11). Catalysed by aspartate-semialdehyde dehydrogenase: GJR95_27435.
(3) L-Aspartate 4-semialdehyde <=> L-Homoserine. L-Homoserine + NAD+ <=> L-Aspartate 4-semialdehyde + NADH + H+ (R01773, EC 1.1.1.3). Catalysed by bifunctional aspartokinase / homoserine dehydrogenase 1: thrA. Alternatively: L-Homoserine + NADP+ <=> L-Aspartate 4-semialdehyde + NADPH + H+ (R01775, EC 1.1.1.3). Catalysed by bifunctional aspartokinase / homoserine dehydrogenase 1: thrA.
(4) L-Homoserine <=> O-Succinyl-L-homoserine. Succinyl-CoA + L-Homoserine <=> CoA + O-Succinyl-L-homoserine (R01777, EC 2.3.1.46). Catalysed by homoserine O-acetyltransferase/O-succinyltransferase: metX (GJR95_21000), GJR95_24805.
(5) O-Succinyl-L-homoserine => L-Cystathionine. O-Succinyl-L-homoserine + L-Cysteine <=> L-Cystathionine + Succinate (R03260, EC 2.5.1.48). Catalysed by cystathionine gamma-synthase: GJR95_00965, GJR95_01140.
(6) From the product of step 3: L-Homoserine => O-Phospho-L-homoserine. ATP + L-Homoserine <=> ADP + O-Phospho-L-homoserine (R01771, EC 2.7.1.39). Catalysed by homoserine kinase: GJR95_09220.
(7) O-Phospho-L-homoserine => L-Cystathionine. Reaction R13363. No gene is listed for this step.
(8) L-Cystathionine => L-Homocysteine. Reaction R01286. No gene is listed for this step.
(9) L-Homocysteine => L-Methionine. 5-Methyltetrahydrofolate + L-Homocysteine <=> Tetrahydrofolate + L-Methionine (R00946, EC 2.1.1.13). Catalysed by 5-methyltetrahydrofolate--homocysteine methyltransferase: metH (GJR95_15530). Alternatively: 5-Methyltetrahydropteroyltri-L-glutamate + L-Homocysteine <=> Tetrahydropteroyltri-L-glutamate + L-Methionine (R04405, EC 2.1.1.14). Catalysed by 5-methyltetrahydropteroyltriglutamate--homocysteine methyltransferase: GJR95_22390, metE (GJR95_39510).

Further reactions
  5'-Methylthioadenosine => 5-Methylthio-D-ribose. 5'-Methylthioadenosine + H2O <=> Adenine + 5-Methylthio-D-ribose (R01401, EC 3.2.2.9). Catalysed by adenosylhomocysteine nucleosidase: GJR95_20980.
  5-Methylthio-D-ribose => S-Methyl-5-thio-D-ribose 1-phosphate. ATP + 5-Methylthio-D-ribose <=> ADP + S-Methyl-5-thio-D-ribose 1-phosphate (R04143, EC 2.7.1.100). Catalysed by 5-methylthioribose kinase: GJR95_25655.
  5'-Methylthioadenosine => S-Methyl-5-thio-D-ribose 1-phosphate. 5'-Methylthioadenosine + Orthophosphate <=> Adenine + S-Methyl-5-thio-D-ribose 1-phosphate (R01402, EC 2.4.2.28). Catalysed by purine-nucleoside/S-methyl-5'-thioadenosine phosphorylase / adenosine deaminase: pgeF (GJR95_21240).
  S-Adenosyl-L-homocysteine => S-Ribosyl-L-homocysteine. S-Adenosyl-L-homocysteine + H2O <=> S-Ribosyl-L-homocysteine + Adenine (R00194, EC 3.2.2.9). Catalysed by adenosylhomocysteine nucleosidase: GJR95_20980.
  L-Cystathionine <=> L-Cysteine. L-Cystathionine + H2O <=> L-Cysteine + Ammonia + 2-Oxobutanoate (R01001, EC 4.4.1.1). Catalysed by cystathionine gamma-lyase: GJR95_30480.
  Methanethiol => L-Methionine. O-Acetyl-L-homoserine + Methanethiol <=> L-Methionine + Acetate (R00651, EC 2.5.1.49). Catalysed by O-acetylhomoserine (thiol)-lyase: GJR95_08750.
  L-Homoserine => O-Acetyl-L-homoserine. Acetyl-CoA + L-Homoserine <=> CoA + O-Acetyl-L-homoserine (R01776, EC 2.3.1.31). Catalysed by homoserine O-acetyltransferase/O-succinyltransferase: metX, GJR95_24805.
  O-Acetyl-L-homoserine => L-Homocysteine. O-Acetyl-L-homoserine + Hydrogen sulfide <=> L-Homocysteine + Acetate (R01287, EC 2.5.1.49). Catalysed by O-acetylhomoserine (thiol)-lyase: GJR95_08750.
  O-Acetyl-L-homoserine => L-Homocysteine. O-Acetyl-L-homoserine + Thiosulfate + Thioredoxin + H+ <=> L-Homocysteine + Sulfite + Thioredoxin disulfide + Acetate (R02026). Catalysed by cystathionine gamma-synthase: GJR95_00965, GJR95_01140; O-acetylhomoserine (thiol)-lyase: GJR95_08750.
  O-Acetyl-L-homoserine => L-Cystathionine. O-Acetyl-L-homoserine + L-Cysteine <=> L-Cystathionine + Acetate (R03217, EC 2.5.1.48). Catalysed by cystathionine gamma-synthase: GJR95_00965, GJR95_01140.
  O-Succinyl-L-homoserine => 2-Oxobutanoate. O-Succinyl-L-homoserine + H2O <=> 2-Oxobutanoate + Succinate + Ammonia (R00999, EC 2.5.1.48). Catalysed by cystathionine gamma-synthase: GJR95_00965, GJR95_01140.
  2-Oxobutanoate <=> (S)-2-Aminobutanoate. (S)-2-Aminobutanoate + 2-Oxoglutarate <=> 2-Oxobutanoate + L-Glutamate (R10991, EC 2.6.1.42). Catalysed by branched-chain amino acid aminotransferase: GJR95_03300, GJR95_30540, GJR95_34695.
  O-Succinyl-L-homoserine => L-Homocysteine. O-Succinyl-L-homoserine + Hydrogen sulfide <=> L-Homocysteine + Succinate (R01288, EC 2.5.1.48, 2.5.1.-). Catalysed by cystathionine gamma-synthase: GJR95_00965, GJR95_01140; O-succinylhomoserine sulfhydrylase: GJR95_17835.
  L-Cysteine <=> Pyruvate. L-Cysteine + H2O <=> Hydrogen sulfide + Pyruvate + Ammonia (R00782, EC 4.4.1.1). Catalysed by cystathionine gamma-lyase: GJR95_30480.
  3-Sulfino-L-alanine => 3-Sulfinylpyruvate. 3-Sulfino-L-alanine + 2-Oxoglutarate <=> 3-Sulfinylpyruvate + L-Glutamate (R02619, EC 2.6.1.1). Catalysed by aspartate aminotransferase: GJR95_38385.
  L-Cysteine <=> Mercaptopyruvate. L-Cysteine + 2-Oxoglutarate <=> Mercaptopyruvate + Glutamate (R00896, EC 2.6.1.1). Catalysed by aspartate aminotransferase: GJR95_38385.
  L-Cysteate <=> 3-Sulfopyruvate. L-Cysteate + 2-Oxoglutarate <=> 3-Sulfopyruvate + L-Glutamate (R02433, EC 2.6.1.1). Catalysed by aspartate aminotransferase: GJR95_38385.
  L-Cysteine <=> D-Cysteine (R00903, EC 5.1.1.10). Catalysed by amino-acid racemase: GJR95_36685.
  L-Cystine => Thiocysteine. L-Cystine + H2O <=> Pyruvate + Ammonia + Thiocysteine (R02408, EC 4.4.1.1). Catalysed by cystathionine gamma-lyase: GJR95_30480.
  L-Serine => Dehydroalanine. L-Serine <=> Dehydroalanine + H2O (R00590, EC 4.3.1.17). Catalysed by L-serine dehydratase: GJR95_15725.
  O-Phospho-L-serine <=> 3-Phosphonooxypyruvate. O-Phospho-L-serine + 2-Oxoglutarate <=> 3-Phosphonooxypyruvate + L-Glutamate (R04173, EC 2.6.1.52). Catalysed by phosphoserine aminotransferase: GJR95_12115, GJR95_40815.
  3-Phosphonooxypyruvate <=> 3-Phospho-D-glycerate. 3-Phospho-D-glycerate + NAD+ <=> 3-Phosphonooxypyruvate + NADH + H+ (R01513, EC 1.1.1.95). Catalysed by D-3-phosphoglycerate dehydrogenase / 2-oxoglutarate reductase: serA (GJR95_12110), GJR95_14805, GJR95_23810.
  O-Phospho-L-serine => L-Cysteine. O-Phospho-L-serine + Hydrogen sulfide <=> L-Cysteine + Orthophosphate (R07274, EC 2.5.1.47). Catalysed by cysteine synthase: GJR95_04845, cysK, GJR95_14065.
  O-Acetyl-L-serine => S-Sulfo-L-cysteine. O-Acetyl-L-serine + Thiosulfate <=> S-Sulfo-L-cysteine + Acetate (R03132, EC 2.5.1.144). Catalysed by S-sulfo-L-cysteine synthase (O-acetyl-L-serine-dependent): cysM (GJR95_25900).
  L-Methionine S-oxide => L-Methionine. L-Methionine + Thioredoxin disulfide + H2O <=> L-Methionine S-oxide + Thioredoxin (R02025, EC 1.8.4.14). Catalysed by L-methionine (R)-S-oxide reductase: GJR95_24735.
  (2R)-3-Sulfolactate <=> 3-Sulfopyruvate. (2R)-3-Sulfolactate + NAD+ <=> 3-Sulfopyruvate + NADH + H+ (R07136, EC 1.1.1.37). Catalysed by malate dehydrogenase: mdh (GJR95_29250).

Modules complete in this genome
  Cysteine biosynthesis, serine => cysteine (M00021)
  Methionine degradation (M00035)
  Cysteine biosynthesis, homocysteine + serine => cysteine (M00338)
